Pathway: Cyanoamino acid metabolism - Nocardia terpenica
KEGG pathway ntp00460
Organism: Nocardia terpenica (Prokaryotes > Bacteria > Actinomycetota > Nocardia)
Projected from a reference pathway through KEGG orthologs, so not all of it need apply to this organism.
Class: Metabolism > Metabolism of other amino acids

Reactions
- alpha-Aminopropiononitrile => Alanine. alpha-Aminopropiononitrile + 2 H2O <=> Alanine + Ammonia (R03542, EC 3.5.5.1). Catalysed by nitrilase: CRH09_29555.
- gamma-Amino-gamma-cyanobutanoate => Glutamate. gamma-Amino-gamma-cyanobutanoate + 2 H2O <=> Glutamate + Ammonia (R01887, EC 3.5.5.1). Catalysed by nitrilase: CRH09_29555.
- L-Asparagine => L-Aspartate. L-Asparagine + H2O <=> L-Aspartate + Ammonia (R00485, EC 3.5.1.1). Catalysed by L-asparaginase: CRH09_16065.
- 3-Cyano-L-alanine => gamma-Glutamyl-beta-cyanoalanine. 3-Cyano-L-alanine + L-Glutamate <=> gamma-Glutamyl-beta-cyanoalanine + H2O (R03970, EC 2.3.2.2). Catalysed by gamma-glutamyltranspeptidase / glutathione hydrolase: ggt (CRH09_22310), CRH09_27780.
- 3-Aminopropiononitrile => gamma-Glutamyl-beta-aminopropiononitrile. 3-Aminopropiononitrile + L-Glutamate <=> gamma-Glutamyl-beta-aminopropiononitrile + H2O (R03971, EC 2.3.2.2). Catalysed by gamma-glutamyltranspeptidase / glutathione hydrolase: ggt, CRH09_27780.
- Dhurrin => (S)-4-Hydroxymandelonitrile. Dhurrin + H2O <=> (S)-4-Hydroxymandelonitrile + beta-D-Glucose (R10035, EC 3.2.1.21). Catalysed by beta-glucosidase: CRH09_16080; beta-glucosidase: CRH09_20875, CRH09_29390, CRH09_34470.
- Glycine <=> L-Serine. 5,10-Methylenetetrahydrofolate + Glycine + H2O <=> Tetrahydrofolate + L-Serine (R00945, EC 2.1.2.1). Catalysed by glycine hydroxymethyltransferase: CRH09_34040.
- Prunasin => Mandelonitrile. Prunasin + H2O <=> Mandelonitrile + D-Glucose (R02558, EC 3.2.1.21). Catalysed by beta-glucosidase: CRH09_16080; beta-glucosidase: CRH09_20875, CRH09_29390, CRH09_34470.
- Amygdalin => Prunasin. Prunasin + D-Glucose <=> Amygdalin + H2O (R02985, EC 3.2.1.21). Catalysed by beta-glucosidase: CRH09_16080; beta-glucosidase: CRH09_20875, CRH09_29390, CRH09_34470.
- Lotaustralin => (2R)-2-Hydroxy-2-methylbutanenitrile. Lotaustralin + H2O <=> (2R)-2-Hydroxy-2-methylbutanenitrile + beta-D-Glucose (R10039, EC 3.2.1.21). Catalysed by beta-glucosidase: CRH09_16080; beta-glucosidase: CRH09_20875, CRH09_29390, CRH09_34470.
- Linamarin => Acetone cyanohydrin. Linamarin + H2O <=> Acetone cyanohydrin + beta-D-Glucose (R10040, EC 3.2.1.21). Catalysed by beta-glucosidase: CRH09_16080; beta-glucosidase: CRH09_20875, CRH09_29390, CRH09_34470.

Compounds on the reference map, across all species
Ammonia; Glycine; L-Aspartate; L-Serine; L-Phenylalanine; L-Tyrosine; L-Cysteine; L-Asparagine; L-Valine; Glutamate; L-Isoleucine; Formamide; Mandelonitrile; Prunasin; Hydrogen cyanide; Alanine; Linamarin; 3-Cyano-L-alanine; Acetone cyanohydrin; N-Hydroxy-L-tyrosine; (E)-2-Methylpropanal oxime; (S)-4-Hydroxymandelonitrile; (E)-4-Hydroxyphenylacetaldoxime; Dhurrin; 3-Aminopropiononitrile; gamma-Glutamyl-beta-cyanoalanine; alpha-Aminopropiononitrile; gamma-Amino-gamma-cyanobutanoate; gamma-Glutamyl-beta-aminopropiononitrile; Amygdalin; Lotaustralin; N,N-Dihydroxy-L-tyrosine; Phenylacetonitrile; (Z)-Phenylacetaldehyde oxime; (2R)-2-Hydroxy-2-methylbutanenitrile; (E)-2-Methylbutanal oxime; N-Hydroxy-L-phenylalanine; (E)-Phenylacetaldoxime; N,N-Dihydroxy-L-phenylalanine; N-Hydroxy-L-isoleucine; N,N-Dihydroxy-L-isoleucine; (Z)-2-Methylbutanal oxime; N-Hydroxy-L-valine; N,N-Dihydroxy-L-valine; (Z)-2-Methylpropanal oxime

Related pathways
- Alanine, aspartate and glutamate metabolism; Glycine, serine and threonine metabolism; Cysteine and methionine metabolism; Valine, leucine and isoleucine biosynthesis; Tyrosine metabolism; Phenylalanine metabolism; beta-Alanine metabolism; Selenocompound metabolism; D-Amino acid metabolism; Glutathione metabolism; Nitrogen metabolism
